Organism: Zostera marina
Source: MapMan bin assignment (PLAZA 5.0)

Genes assigned to this bin (6):
Zosma01g32510, Zosma02g23720, Zosma03g23210, Zosma06g18470, Zosma06g18820, Zosma06g25700

MapMan bin: Solute transport > primary active transport > VHP PPase family > proton-translocating pyrophosphatase (VHP1)
Identifier: 24.1.4.1
Parent bin: Solute transport > primary active transport > VHP PPase family
